Sulfur metabolism - Pseudoxanthomonas daejeonensis
KEGG pathway pdd00920
Organism: Pseudoxanthomonas daejeonensis (Prokaryotes > Bacteria > other Gammaproteobacteria > Pseudoxanthomonas)
Genes are placed on KEGG's reference pathway by orthology. The organism may not use every step.
Only part of this genome's gene assignments is listed here.
Class: Metabolism > Energy metabolism

Sulfur is an essential element for life and the metabolism of organic sulfur compounds plays an important role in the global sulfur cycle. Sulfur occurs in various oxidation states ranging from +6 in sulfate to -2 in sulfide (H2S). Sulfate reduction can occur in both an energy consuming assimilatory pathway and an energy producing dissimilatory pathway. The assimilatory pathway, which is found in a wide range of organisms, produces reduced sulfur compounds for the biosynthesis of S-containing amino acids and does not lead to direct excretion of sulfide. In the dissimilatory pathway, which is restricted to obligatory anaerobic bacterial and archaeal lineages, sulfate (or sulfur) is the terminal electron acceptor of the respiratory chain producing large quantities of inorganic sulfide. Both pathways start from the activation of sulfate by reaction with ATP to form adenylyl sulfate (APS). In the assimilatory pathway APS is converted to 3'-phosphoadenylyl sulfate (PAPS) and then reduced to sulfite, and sulfite is further reduced to sulfide by the assimilatory sulfite reductase. In the dissimilatory pathway APS is directly reduced to sulfite, and sulfite is further reduced to sulfide by the dissimilatory sulfite reductase. The capacity for oxidation of sulfur is quite widespread among bacteria and archaea, comprising phototrophs and chemolithoautotrophs. The SOX (sulfur-oxidation) system is a well-known sulfur oxidation pathway and is found in both photosynthetic and non-photosynthetic sulfur-oxidizing bacteria. Green sulfur bacteria and purple sulfur bacteria carry out anoxygenic photosynthesis with reduced sulfur compounds such as sulfide and elemental sulfur, as well as thiosulfate (in some species with the SOX system), as the electron donor for photoautotrophic growth. In some chemolithoautotrophic sulfur oxidizers (such as Thiobacillus denitrificans), it has been suggested that dissimilatory sulfur reduction enzymes operate in the reverse direction, forming a sulfur oxidation pathway from sulfite to APS and then to sulfate.

## Assimilatory sulfate reduction, sulfate => H2S (module M00176, complete in this genome)
1) Sulfate <=> Adenylyl sulfate. ATP + Sulfate <=> Diphosphate + Adenylyl sulfate (R00529, EC 2.7.7.4). Catalysed by bifunctional enzyme CysN/CysC: cysN (MNQ95_03610); sulfate adenylyltransferase subunit 2: cysD (MNQ95_03615).
2) Adenylyl sulfate => 3'-Phosphoadenylyl sulfate. ATP + Adenylyl sulfate <=> ADP + 3'-Phosphoadenylyl sulfate (R00509, EC 2.7.1.25). Catalysed by bifunctional enzyme CysN/CysC: cysN.
3) 3'-Phosphoadenylyl sulfate => Sulfite. Thioredoxin + 3'-Phosphoadenylyl sulfate <=> Thioredoxin disulfide + Sulfite + Adenosine 3',5'-bisphosphate (R02021, EC 1.8.4.8). Catalysed by phosphoadenosine phosphosulfate reductase: MNQ95_03630.
4) Sulfite <=> Hydrogen sulfide. Hydrogen sulfide + 3 NADP+ + 3 H2O <=> Sulfite + 3 NADPH + 3 H+ (R00858, EC 1.8.1.2). Catalysed by sulfite reductase (NADPH) flavoprotein alpha-component: MNQ95_03620, MNQ95_12205; sulfite reductase (NADPH) hemoprotein beta-component: cysI (MNQ95_03625).

## Further reactions
- O-Acetyl-L-serine + Hydrogen sulfide => L-Cysteine. O-Acetyl-L-serine + Hydrogen sulfide <=> L-Cysteine + Acetate (R00897, EC 2.5.1.47). Catalysed by cysteine synthase: cysK (MNQ95_03650), MNQ95_09555, MNQ95_12985.
- 3'-Phosphoadenylyl sulfate => Adenylyl sulfate. 3'-Phosphoadenylyl sulfate + H2O <=> Adenylyl sulfate + Orthophosphate (R00508, EC 3.1.3.7). Catalysed by 3'(2'), 5'-bisphosphate nucleotidase: cysQ (MNQ95_10520).
- O-Succinyl-L-homoserine + Hydrogen sulfide => Succinate + L-Homocysteine. O-Succinyl-L-homoserine + Hydrogen sulfide <=> L-Homocysteine + Succinate (R01288, EC 2.5.1.48). Catalysed by cystathionine gamma-synthase: MNQ95_10660.
- Thiosulfate => Sulfite. Thiosulfate + Cyanide ion <=> Sulfite + Thiocyanate (R01931, EC 2.8.1.1). Catalysed by thiosulfate/3-mercaptopyruvate sulfurtransferase: MNQ95_11570.
- L-Homoserine => O-Succinyl-L-homoserine. Succinyl-CoA + L-Homoserine <=> CoA + O-Succinyl-L-homoserine (R01777, EC 2.3.1.46). Catalysed by homoserine O-acetyltransferase/O-succinyltransferase: MNQ95_00010, MNQ95_10655.

## Other genes on the map
- MNQ95_02275: sulfate/molybdate ABC transporter ATP-binding protein [K02045; EC 7.3.2.3]
- cysT (MNQ95_02285): sulfate/thiosulfate transport system permease protein [K02046]
- cysW (MNQ95_02280): sulfate/thiosulfate transport system permease protein [K02047]
- MNQ95_02295: sulfate ABC transporter substrate-binding protein [K23163]

## Modules complete in this genome
- Assimilatory sulfate reduction, sulfate => H2S (M00176)
